Organism: Spirodela polyrhiza
Source: MapMan bin assignment (PLAZA 5.0)

Subgroup 1 (43):
Spipo0G0100800, Spipo0G0124900, Spipo0G0131300, Spipo0G0147900, Spipo0G0155800, Spipo0G0189900, Spipo10G0008000, Spipo10G0014600, Spipo12G0000800, Spipo12G0044700, Spipo12G0045200, Spipo12G0058600, Spipo13G0050700, Spipo14G0008700, Spipo15G0023900, Spipo18G0011000, Spipo21G0015100, Spipo21G0020000, Spipo21G0020400, Spipo23G0030300, Spipo23G0043000, Spipo24G0008400, Spipo25G0001100, Spipo26G0007100, Spipo27G0009900,
Spipo28G0011500, Spipo28G0021800, Spipo29G0013300, Spipo29G0015400, Spipo2G0057900, Spipo2G0076200, Spipo3G0006000, Spipo3G0080100, Spipo3G0092900, Spipo4G0043400, Spipo5G0003700, Spipo5G0018600, Spipo6G0062100, Spipo8G0022800, Spipo8G0045500, Spipo8G0063100, Spipo8G0067500, Spipo9G0018900

Subgroup 2 (3):
Spipo19G0000400, Spipo2G0045300, Spipo5G0064400

MapMan bin: RNA biosynthesis > transcriptional regulation > WRKY transcription factor activity
Identifier: 15.5.22
Parent bin: RNA biosynthesis > transcriptional regulation
Child terms with annotated genes: RNA biosynthesis > transcriptional regulation > WRKY transcription factor activity > transcription factor (WRKY) (43); RNA biosynthesis > transcriptional regulation > WRKY transcription factor activity > WRKY-regulatory transcriptional co-factor (VQ) (3)
